Organism: Anthoceros agrestis
Source: MapMan bin assignment (PLAZA 5.0)

Rad54-like group (2):
AagrBONN_evm.TU.Sc2ySwM_228.1653, AagrBONN_evm.TU.Sc2ySwM_344.2543

SSO1653-like group (7):
AagrBONN_evm.TU.Sc2ySwM_117.1591, AagrBONN_evm.TU.Sc2ySwM_117.768, AagrBONN_evm.TU.Sc2ySwM_228.1549, AagrBONN_evm.TU.Sc2ySwM_340.353, AagrBONN_evm.TU.Sc2ySwM_344.3336, AagrBONN_evm.TU.Sc2ySwM_344.5090, AagrBONN_evm.TU.Sc2ySwM_368.3444

Rad5/16-like group (6):
AagrBONN_evm.TU.Sc2ySwM_344.3828, AagrBONN_evm.TU.Sc2ySwM_117.3225, AagrBONN_evm.TU.Sc2ySwM_228.4216, AagrBONN_evm.TU.Sc2ySwM_228.4217, AagrBONN_evm.TU.Sc2ySwM_344.976, AagrBONN_evm.TU.Sc2ySwM_117.2677

SMARCAL1-like group (1):
AagrBONN_evm.TU.Sc2ySwM_117.3709

MapMan bin: Chromatin organisation > nucleosome remodeling > other chromatin remodeling activities
Identifier: 12.4.8
Parent bin: Chromatin organisation > nucleosome remodeling
Child terms with annotated genes: Chromatin organisation > nucleosome remodeling > other chromatin remodeling activities > Rad54-like group (2); Chromatin organisation > nucleosome remodeling > other chromatin remodeling activities > SSO1653-like group (7); Chromatin organisation > nucleosome remodeling > other chromatin remodeling activities > Rad5/16-like group (6); Chromatin organisation > nucleosome remodeling > other chromatin remodeling activities > SMARCAL1-like group (1)
